One subsystem of EMBL GEMs Brackiella oedipodis DSM 13743, a genome-scale metabolic model of Brackiella oedipodis DSM 13743: 13 reactions and 13 genes.
The model file names no subsystems; reactions are grouped by the subsystem or pathway that their identifiers have in BiGG, VMH, KEGG or MetaCyc, so a group may be only a fragment of its pathway.

- ATP + Formate + 5,6,7,8-Tetrahydrofolate => 10-Formyltetrahydrofolate + ADP + Phosphate in the cytosol. Formate-tetrahydrofolate ligase (EC 6.3.4.3), encoded by WP_038369221.1.
- H2O + 5,10-Methenyltetrahydrofolate <=> 10-Formyltetrahydrofolate + H+ in the cytosol. Methenyltetrahydrofolate cyclohydrolase (EC 3.5.4.9), encoded by WP_028358051.1.
- Glycolaldehyde + H2O + NAD+ => Glycolate + 2 H+ + NADH in the cytosol. Glycolaldehyde dehydrogenase (EC 1.2.1.21), no gene assigned.
- Glycine + NAD+ + 5,6,7,8-Tetrahydrofolate => CO2 + 5,10-Methylenetetrahydrofolate + NADH + Ammonium in the cytosol. Glycine Cleavage System (EC 2.1.2.10), encoded by (WP_028356965.1 and WP_028357190.1 and WP_028357191.1 and WP_028357192.1) or (WP_028357190.1 and WP_028357191.1 and WP_028357192.1 and WP_028358054.1).
- 5,10-Methylenetetrahydrofolate + NADP+ <=> 5,10-Methenyltetrahydrofolate + NADPH in the cytosol. Methylenetetrahydrofolate dehydrogenase (NADP) (EC 1.5.1.5), encoded by WP_028358051.1.
- H2O + 5,10-Methenyltetrahydrofolate => 5-Formyltetrahydrofolate + H+ in the cytosol. Tetrahydrofolate aminomethyltransferase (EC 2.1.2.10), encoded by WP_028357132.1.
- 5-Formyltetrahydrofolate + H+ => H2O + 5,10-Methenyltetrahydrofolate in the cytosol. Aminomethyltransferase (EC 2.1.2.10), encoded by WP_051532230.1.
- 5-Formyltetrahydrofolate + ATP => ADP + 5,10-Methenyltetrahydrofolate + Phosphate in the cytosol. 5 formethyltetrahydrofolate cyclo ligase (EC 6.3.3.2), encoded by WP_051532230.1.
- 2 H+ + 5,10-Methylenetetrahydrofolate + NADPH => 5-Methyltetrahydrofolate + NADP+ in the cytosol. 5 10 methylenetetrahydrofolatereductase  NADPH (EC 1.5.1.20), encoded by WP_084493544.1.
- ATP + 2 Amino 4 hydroxy 6 hydroxymethyl 7 8 dihydropteridine => AMP + H+ + 2 Amino 4 hydroxy 6 hydroxymethyl 7 8 dihydropteridine diphosphate in the cytosol. 2-amino-4-hydroxy-6-hydroxymethyldihydropteridine diphosphokinase, encoded by WP_084493489.1.
- 4-Aminobenzoate + 2 Amino 4 hydroxy 6 hydroxymethyl 7 8 dihydropteridine diphosphate => Dihydropteroate + Diphosphate in the cytosol. Dihydropteroate synthase (EC 2.5.1.15), encoded by WP_028357082.1.
- 7,8-Dihydrofolate + NADP+ <=> NADPH + Folate in the cytosol. Dihydrofolate reductase, encoded by WP_028357685.1.
- NADPH + Folate => 7,8-Dihydrofolate + NADP+ in the cytosol. Folate reductase (EC 1.5.1.3), encoded by WP_028357685.1.

Subsystem: Folate Metabolism